Organism: Homo sapiens

Components:
1. DCX (Neuronal migration protein doublecortin, UniProt O43602)
2. PLIN2 (Perilipin-2, UniProt Q99541)

hu.MAP: huMAP3_14819.1
Evidence: machine learning method evidence used in automatic assertion (ECO:0008004)

Complex: Predicted complex DCX-PLIN2
Complex Portal accession: CPX-18953